A KEGG organism pathway
Organism: Idiomarina loihiensis GSL 199 (Prokaryotes > Bacteria > other Gammaproteobacteria > Idiomarina)
Genes are placed on KEGG's reference pathway by orthology. The organism may not use every step.

## Interactions and regulation (reference wiring, genes placed by orthology)
  K734_05605 [cheA] activates K734_05615 [cheY]/K734_08640 [cheY]/K734_09320 [cheY], K734_05600 [cheB] and K734_05780 [cheV] by phosphorylation.
  K734_05600 [cheB] activates and inhibits K734_01010 [mcp] group (K734_01010 [mcp], K734_03055 [mcp], K734_05370 [mcp], K734_06515 [mcp], K734_08430 [mcp], K734_08940 [mcp], K734_09465 [mcp], K734_10390 [mcp], K734_10940 [mcp], K734_11125 [mcp], K734_11255 [mcp], K734_11795 [mcp]) and K734_00160 [aer] by demethylation.
  K734_00160 [aer] activates the complex of K734_05585 [cheW]/K734_05590 [cheW] + K734_05605 [cheA].
  K734_01010 [mcp] group activates the complex of K734_05585 [cheW]/K734_05590 [cheW] + K734_05605 [cheA].
  K734_05615 [cheY]/K734_08640 [cheY]/K734_09320 [cheY] acts indirectly on the complex of K734_05995 [fliN] + fliM + fliG.
  The complex of K734_05995 [fliN] + fliM + fliG acts indirectly on the complex of K734_10755 [motA] + motB.
  K734_05775 [cheR] activates and inhibits K734_01010 [mcp] group and K734_00160 [aer] by methylation.
  K734_05610 [cheZ] inhibits K734_05615 [cheY]/K734_08640 [cheY]/K734_09320 [cheY] by dephosphorylation.
  K734_09725 [cheX] inhibits K734_05615 [cheY]/K734_08640 [cheY]/K734_09320 [cheY] by dephosphorylation.
  K734_05995 [fliN] inhibits K734_05615 [cheY]/K734_08640 [cheY]/K734_09320 [cheY] by dephosphorylation.

## Genes
  K734_01010: methyl-accepting chemotaxis protein [K03406]
  K734_03055: methyl-accepting chemotaxis protein [K03406]
  K734_05370: methyl-accepting chemotaxis protein [K03406]
  K734_06515: methyl-accepting chemotaxis protein [K03406]
  K734_08430: methyl-accepting chemotaxis protein [K03406]
  K734_08940: methyl-accepting chemotaxis protein [K03406]
  K734_09465: methyl-accepting chemotaxis protein [K03406]
  K734_10390: methyl-accepting chemotaxis protein [K03406]
  K734_10940: methyl-accepting chemotaxis protein [K03406]
  K734_11125: methyl-accepting chemotaxis protein [K03406]
  K734_11255: methyl-accepting chemotaxis protein [K03406]
  K734_11795: methyl-accepting chemotaxis protein [K03406]
  K734_00160: methyl-accepting chemotaxis protein (PAS/PAC and MSP doamins) [K03776]
  K734_05605: chemotaxis-specific histidine kinase [K03407; EC 2.7.13.3]
  K734_05585: chemotaxis protein CheW [K03408]
  K734_05590: chemotaxis protein CheW [K03408]
  K734_05615: chemotaxis protein CheY [K03413]
  K734_08640: chemotaxis protein CheY [K03413]
  K734_09320: chemotaxis protein CheY [K03413]
  K734_05610: chemotaxis protein CheZ [K03414]
  K734_09725: chemotaxis protein CheX [K03409]
  K734_05600: chemotaxis-specific protein-glutamate methyltransferase [K03412; EC 3.1.1.61, 3.5.1.44]
  K734_05780: chemotaxis protein CheV [K03415]
  K734_05775: methylase of chemotaxis methyl-accepting proteins [K00575; EC 2.1.1.80]
  fliG (K734_06030): flagellar motor switch protein G [K02410]
  fliM (K734_06000): flagellar motor switch protein FliM [K02416]
  K734_05995: flagellar motor switch protein [K02417]
  K734_10755: flagellar motor protein PomA [K02556]
  motB (K734_10750): flagellar motor protein MotB [K02557]

This pathway is Bacterial chemotaxis - Idiomarina loihiensis GSL 199.
KEGG pathway ili02030
Class: Cellular Processes > Cell motility

Chemotaxis is the process by which cells sense chemical gradients in their environment and then move towards more favorable conditions. In chemotaxis, events at the receptors control autophosphorylation of the CheA histidine kinase, and the phosphohistidine is the substrate for the response regulator CheY, which catalyzes the transfer of the phosphoryl group to a conserved aspartate. The resulting CheY-P can interact with the switch mechanism in the motor. This interaction causes a change in behavior, such as in direction or speed of rotation of flagella.
